Organism: Streptomyces sedi. Proteins placed by automatic annotation (unreviewed entries).

Other members. Genes: FH715_03025 (A0A5C4VC26)

Pathway: L-arabinan degradation (glycan metabolism) in Streptomyces sedi.
